# Two-component system - Staphylococcus lloydii
KEGG pathway sllo02020
Organism: Staphylococcus lloydii (Prokaryotes > Bacteria > Bacilli > Staphylococcus)
Genes are placed on KEGG's reference pathway by orthology. The organism may not use every step.
Class: Environmental Information Processing > Signal transduction

## Interactions and regulation (reference wiring, genes placed by orthology)
- Key: -> activation, -| inhibition, => induced expression, =| repressed expression, --- binding, -+- dissociation, ..> indirect effect, -/- lost interaction, ... state change.
- Orthophosphate is linked to ISP08_05820 [phoR] (relation type not given)
- ISP08_05820 [phoR] -> ISP08_05815 [phoB1] (phosphorylation)
- ISP08_05815 [phoB1] => ISP08_12395 [ALP]
- ISP08_07540 [desK] -> ISP08_07535 [desR] (phosphorylation)
- ISP08_04720 [vraS] -> ISP08_04725 [vraR] (phosphorylation)
- Oxygen is linked to ISP08_06760 [resE] (relation type not given)
- ISP08_06760 [resE] -> ISP08_06755 [resD] (phosphorylation)
- ISP08_06755 [resD] => ISP08_08435 [COX15]
- walK -> ISP08_00120 [vicR] (phosphorylation)
- ISP08_01235 [saeS] -> ISP08_01230 [saeR] (phosphorylation)
- ISP08_10425 [graS] -> ISP08_10430 [graR] (phosphorylation)
- ISP08_10430 [graR] => mprF; dltA; dltB; dltC; dltD
- ISP08_07070 [arlS] -> ISP08_07065 [arlR] (phosphorylation)
- ISP08_00625 [lytS] -> ISP08_00630 [lytT] (phosphorylation)
- ISP08_00630 [lytT] => lrgA; lrgB
- ISP08_04435 [agrD] is linked to ISP08_04430 [agrC] via AIP-1/AIP-2/AIP-3
- ISP08_04430 [agrC] -> ISP08_04425 [agrA] (phosphorylation)

## Genes
- ISP08_05820: PAS domain-containing sensor histidine kinase [K07636; EC 2.7.13.3]
- ISP08_05815: response regulator transcription factor [K07658]
- ISP08_12395: alkaline phosphatase [K01077; EC 3.1.3.1]
- ISP08_07205: PstS family phosphate ABC transporter substrate-binding protein [K02040]
- ISP08_05630: serine protease [K04771; EC 3.4.21.107]
- ISP08_08865: serine protease [K04771; EC 3.4.21.107]
- ISP08_06760: HAMP domain-containing protein [K07651; EC 2.7.13.3]
- ISP08_06755: response regulator transcription factor [K07775]
- ISP08_08435: heme A synthase [K02259; EC 1.17.99.9]
- walK (ISP08_00125): cell wall metabolism sensor histidine kinase WalK [K07652; EC 2.7.13.3]
- ISP08_00120: response regulator transcription factor [K07668]
- dnaA (ISP08_00005): chromosomal replication initiator protein DnaA [K02313]
- ISP08_01235: HAMP domain-containing histidine kinase [K10681; EC 2.7.13.3]
- ISP08_01230: response regulator transcription factor [K10682]
- ISP08_02170: ABC transporter ATP-binding protein [K11631]
- ISP08_02175: ABC transporter permease [K11632]
- ISP08_10425: sensor histidine kinase [K19077; EC 2.7.13.3]
- ISP08_10430: response regulator transcription factor [K19078]
- dltA (ISP08_09260): D-alanine--poly(phosphoribitol) ligase subunit DltA [K03367; EC 6.1.1.13]
- dltB (ISP08_09255): D-alanyl-lipoteichoic acid biosynthesis protein DltB [K03739]
- dltC (ISP08_09250): D-alanine--poly(phosphoribitol) ligase subunit 2 [K14188; EC 6.1.1.13]
- dltD (ISP08_09245): D-alanyl-lipoteichoic acid biosynthesis protein DltD [K03740]
- mprF (ISP08_07335): bifunctional lysylphosphatidylglycerol flippase/synthetase MprF [K14205; EC 2.3.2.3]
- ISP08_04620: M15 family metallopeptidase [K07260; EC 3.4.17.14]
- ISP08_07070: ATP-binding protein [K18940; EC 2.7.13.3]
- ISP08_07065: response regulator transcription factor [K18941]
- ISP08_09155: kinase [K06347]
- ISP08_05775: NAD-dependent malic enzyme [K00027; EC 1.1.1.38]
- ISP08_00625: sensor histidine kinase [K07704; EC 2.7.13.3]
- ISP08_00630: DNA-binding response regulator [K07705]
- lrgA (ISP08_00635): antiholin-like murein hydrolase modulator LrgA [K05338]
- lrgB (ISP08_00640): antiholin-like protein LrgB [K05339]
- ISP08_04440: accessory gene regulator AgrB [K07813]
- ISP08_04435: cyclic lactone autoinducer peptide [K07800]
- ISP08_04430: GHKL domain-containing protein [K07706; EC 2.7.13.3]
- ISP08_04425: response regulator transcription factor [K07707]
- ISP08_07540: sensor histidine kinase [K07778; EC 2.7.13.3]
- ISP08_07535: response regulator transcription factor [K07693]
- ISP08_04720: sensor histidine kinase [K07681; EC 2.7.13.3]
- ISP08_04725: response regulator transcription factor [K07694]
- ISP08_01645: glutamine synthetase [K01915; EC 6.3.1.2]
- glnA (ISP08_07560): type I glutamate--ammonia ligase [K01915; EC 6.3.1.2]
- ISP08_02245: thiolase family protein [K00626; EC 2.3.1.9]
- ISP08_10860: thiolase family protein [K00626; EC 2.3.1.9]
- ISP08_00925: TRAP transporter substrate-binding protein [K11688]
- ISP08_00930: TRAP transporter small permease [K11689]
- ISP08_00935: TRAP transporter large permease [K11690]
- ISP08_08585: cytochrome ubiquinol oxidase subunit I [K00425; EC 7.1.1.7]
- ISP08_08580: cytochrome d ubiquinol oxidase subunit II [K00426; EC 7.1.1.7]
- ISP08_04740: low molecular weight phosphotyrosine protein phosphatase [K25307; EC 3.1.3.48]
- wecB (ISP08_04080): UDP-N-acetylglucosamine 2-epimerase (non-hydrolyzing) [K01791; EC 5.1.3.14]
